Lipoprotein biosynthesis (diacylglyceryl transfer) in Chryseobacterium antibioticum

Class: Protein modification. Proteins placed by automatic annotation (unreviewed entries).

Member: phosphatidylglycerol--prolipoprotein diacylglyceryl transferase (EC 2.5.1.145). Genes: lgt (HHL23_20885, A0A7Y0ARK3), lgt (HHL23_14110, A0A7Y0FSY2)
  L-cysteinyl-[prolipoprotein] + a 1,2-diacyl-sn-glycero-3-phospho-(1'-sn-glycerol) = an S-1,2-diacyl-sn-glyceryl-L-cysteinyl-[prolipoprotein] + sn-glycerol 1-phosphate + H(+) [RHEA:56712]
